(R)-pantothenate biosynthesis in Humisphaera borealis

Class: Cofactor biosynthesis. Proteins placed by automatic annotation (unreviewed entries).

Sub-pathway: (R)-pantoate from 3-methyl-2-oxobutanoate
Step 1 of 2: 3-methyl-2-oxobutanoate hydroxymethyltransferase (EC 2.1.2.11). Genes: panB (IPV69_10985, A0A7M2X268)
  (6R)-5,10-methylene-5,6,7,8-tetrahydrofolate + 3-methyl-2-oxobutanoate + H2O = 2-dehydropantoate + (6S)-5,6,7,8-tetrahydrofolate [RHEA:11824]
Step 2 of 2: 2-dehydropantoate 2-reductase (EC 1.1.1.169). Genes: IPV69_15745 (A0A7M2WQJ9)
  (R)-pantoate + NADP(+) = 2-dehydropantoate + NADPH + H(+) [RHEA:16233]

Sub-pathway: beta-alanine from L-aspartate
Step 1 of 1: aspartate 1-decarboxylase (EC 4.1.1.11). Genes: panD (IPV69_25410, A0A7M2WWA8)
  L-aspartate + H(+) = beta-alanine + CO2 [RHEA:19497]

Sub-pathway: (R)-pantothenate from (R)-pantoate and beta-alanine
Step 1 of 1: pantoate--beta-alanine ligase (AMP-forming) (EC 6.3.2.1). Genes: panC (IPV69_25415, A0A7M2WVP1)
  (R)-pantoate + beta-alanine + ATP = (R)-pantothenate + AMP + diphosphate + H(+) [RHEA:10912]
